AGORA2 Roseomonas mucosa ATCC BAA 692: Beta-alanine metabolism
Organism: Roseomonas mucosa ATCC BAA 692
5 reactions and 8 genes.

- 3-hydroxypropanoyl-CoA(4-) + H2O → 3-hydroxypropionate + CoA + H+ in the cytosol. 3-Hydroxyisobutyryl-Coenzyme A Hydrolase (EC 3.1.2.4), encoded by g.242544.CDS.1902.
- 4-Aminobutanal + H2O + NAD+ → 4-Aminobutanoate + 2 H+ + NADH in the cytosol. Aminobutyraldehyde Dehydrogenase (EC 1.2.1.-, 1.2.1.19, 1.2.1.3), encoded by (g.242544.CDS.1948 or g.242544.CDS.1993 or g.242544.CDS.1016 or g.242544.CDS.2437) or (g.242544.CDS.2442 or g.242544.CDS.1623).
- 4-Aminobutanal + H2O + NADP+ ⇌ 4-Aminobutanoate + 2 H+ + NADPH in the cytosol. 4-Aminobutyraldehyde:nad[c]+ oxidoreductase (EC 1.2.1.3), encoded by g.242544.CDS.1016 or g.242544.CDS.1993 or g.242544.CDS.1948 or g.242544.CDS.2437.
- L-aspartate + H+ → beta-alanine + CO2 in the cytosol. Aspartate 1-Decarboxylase (EC 4.1.1.11, 4.1.1.15), encoded by g.242544.CDS.767.
- beta-Aminopropion aldehyde + H2O + NAD+ → beta-alanine + 2 H+ + NADH in the cytosol. Beta-Aminopropion Aldehyde:NAD+ Oxidoreductase, encoded by g.242544.CDS.2437 or g.242544.CDS.1016 or g.242544.CDS.1948 or g.242544.CDS.1993.

Genes: g.242544.CDS.1902, g.242544.CDS.1948, g.242544.CDS.1993, g.242544.CDS.1016, g.242544.CDS.2437, g.242544.CDS.2442, g.242544.CDS.1623, g.242544.CDS.767